A KEGG organism pathway
Organism: Paraburkholderia phenoliruptrix (Prokaryotes > Bacteria > Betaproteobacteria > Paraburkholderia)
Projected from a reference pathway through KEGG orthologs, so not all of it need apply to this organism.

## Reaction sequence 1 (genes listed for only part of it)
1. Phenylacetic acid => Phenylacetyl-CoA. ATP + Phenylacetic acid + CoA <=> AMP + Diphosphate + Phenylacetyl-CoA (R02539, EC 6.2.1.30). Catalysed by phenylacetate-CoA ligase: BUPH_06224.
2. Phenylacetyl-CoA => 2-(1,2-Epoxy-1,2-dihydrophenyl)acetyl-CoA. Phenylacetyl-CoA + Oxygen + NADPH + H+ <=> 2-(1,2-Epoxy-1,2-dihydrophenyl)acetyl-CoA + H2O + NADP+ (R09838, EC 1.14.13.149). Catalysed by ring-1,2-phenylacetyl-CoA epoxidase subunit PaaA: BUPH_03654; ring-1,2-phenylacetyl-CoA epoxidase subunit PaaB: BUPH_03655; ring-1,2-phenylacetyl-CoA epoxidase subunit PaaC: BUPH_03656; ring-1,2-phenylacetyl-CoA epoxidase subunit PaaD: BUPH_08173; ring-1,2-phenylacetyl-CoA epoxidase subunit PaaE: BUPH_03658.
3. 2-(1,2-Epoxy-1,2-dihydrophenyl)acetyl-CoA <=> 2-Oxepin-2(3H)-ylideneacetyl-CoA (R09837, EC 5.3.3.18). Catalysed by 2-(1,2-epoxy-1,2-dihydrophenyl)acetyl-CoA isomerase: BUPH_06222.
4. 2-Oxepin-2(3H)-ylideneacetyl-CoA => 3-Oxo-5,6-dehydrosuberyl-CoA semialdehyde. Reaction R09836. No gene is listed for this step.
5. 3-Oxo-5,6-dehydrosuberyl-CoA semialdehyde => 3-Oxo-5,6-dehydrosuberyl-CoA. Reaction R09820. No gene is listed for this step.
6. 3-Oxo-5,6-dehydrosuberyl-CoA => 5-Carboxy-2-pentenoyl-CoA. 3-Oxo-5,6-dehydrosuberyl-CoA + CoA <=> 5-Carboxy-2-pentenoyl-CoA + Acetyl-CoA (R09839, EC 2.3.1.223). Catalysed by 2-(1,2-epoxy-1,2-dihydrophenyl)acetyl-CoA isomerase: BUPH_06222.
7. 5-Carboxy-2-pentenoyl-CoA => (3S)-3-Hydroxyadipyl-CoA. 5-Carboxy-2-pentenoyl-CoA + H2O <=> (3S)-3-Hydroxyadipyl-CoA (R06942, EC 4.2.1.17). Catalysed by enoyl-CoA hydratase: BUPH_06219.
8. (3S)-3-Hydroxyadipyl-CoA => 3-Oxoadipyl-CoA. (3S)-3-Hydroxyadipyl-CoA + NAD+ <=> 3-Oxoadipyl-CoA + NADH + H+ (R06941, EC 1.1.1.157). Catalysed by 3-hydroxybutyryl-CoA dehydrogenase: BUPH_05132, BUPH_01414.
9. 3-Oxoadipyl-CoA => Succinyl-CoA. Reaction R00829. No gene is listed for this step.

## Reaction sequence 2 (genes listed for only part of it)
1. trans-Cinnamate => cis-3-(3-Carboxyethenyl)-3,5-cyclohexadiene-1,2-diol. trans-Cinnamate + Oxygen + NADH + H+ <=> cis-3-(3-Carboxyethenyl)-3,5-cyclohexadiene-1,2-diol + NAD+ (R06783, EC 1.14.12.19). Catalysed by 3-phenylpropionate/trans-cinnamate dioxygenase ferredoxin reductase component: BUPH_01289, BUPH_00619; 3-phenylpropionate/trans-cinnamate dioxygenase ferredoxin component: BUPH_01301.
2. cis-3-(3-Carboxyethenyl)-3,5-cyclohexadiene-1,2-diol => trans-2,3-Dihydroxycinnamate. Reaction R06785. No gene is listed for this step.
3. From the substrate of step 1: trans-Cinnamate => trans-3-Hydroxycinnamate. Reaction R06781. No gene is listed for this step.
4. trans-3-Hydroxycinnamate => trans-2,3-Dihydroxycinnamate. trans-3-Hydroxycinnamate + Oxygen + NADH + H+ <=> trans-2,3-Dihydroxycinnamate + H2O + NAD+ (R06787, EC 1.14.13.127). Catalysed by 3-(3-hydroxy-phenyl)propionate hydroxylase: BUPH_02477, BUPH_00265, BUPH_01175.
5. trans-2,3-Dihydroxycinnamate => 2-Hydroxy-6-ketononatrienedioate. Reaction R06788. No gene is listed for this step.
6. 2-Hydroxy-6-ketononatrienedioate => 2-Hydroxy-2,4-pentadienoate. Reaction R06789. No gene is listed for this step.
7. 2-Hydroxy-2,4-pentadienoate => 4-Hydroxy-2-oxopentanoate. 2-Hydroxy-2,4-pentadienoate + H2O <=> 4-Hydroxy-2-oxopentanoate (R02601, EC 4.2.1.80). Catalysed by 2-keto-4-pentenoate hydratase: BUPH_05360, BUPH_01370, BUPH_02038.
8. 4-Hydroxy-2-oxopentanoate => Acetaldehyde. Acetaldehyde + Pyruvate <=> 4-Hydroxy-2-oxopentanoate (R00750, EC 4.1.3.39). Catalysed by 4-hydroxy 2-oxovalerate aldolase: BUPH_05357, BUPH_08191, BUPH_04925.
9. Acetaldehyde <=> Acetyl-CoA. Acetaldehyde + CoA + NAD+ <=> Acetyl-CoA + NADH + H+ (R00228, EC 1.2.1.10). Catalysed by acetaldehyde dehydrogenase: BUPH_05358, BUPH_08387, BUPH_00406.

## Further reactions
  3-(3-Hydroxyphenyl)propanoic acid => 3-(2,3-Dihydroxyphenyl)propanoate. 3-(3-Hydroxyphenyl)propanoic acid + Oxygen + NADH + H+ <=> 3-(2,3-Dihydroxyphenyl)propanoate + H2O + NAD+ (R06786, EC 1.14.13.127). Catalysed by 3-(3-hydroxy-phenyl)propionate hydroxylase: BUPH_02477, BUPH_00265, BUPH_01175.
  Phenylpropanoate => cis-3-(Carboxy-ethyl)-3,5-cyclo-hexadiene-1,2-diol. Phenylpropanoate + Oxygen + NADH + H+ <=> cis-3-(Carboxy-ethyl)-3,5-cyclo-hexadiene-1,2-diol + NAD+ (R06782, EC 1.14.12.19). Catalysed by 3-phenylpropionate/trans-cinnamate dioxygenase ferredoxin reductase component: BUPH_01289, BUPH_00619; 3-phenylpropionate/trans-cinnamate dioxygenase ferredoxin component: BUPH_01301.
  Phenylacetyl-CoA => Phenylacetic acid. Phenylacetyl-CoA + H2O <=> Phenylacetic acid + CoA (R09840, EC 3.1.2.-). Catalysed by acyl-CoA thioesterase: BUPH_06223.
  Phenyllactate <=> Phenylpyruvate. Phenyllactate + NAD+ <=> Phenylpyruvate + NADH + H+ (R01370, EC 1.1.1.237). Catalysed by hydroxycarboxylate dehydrogenase B: BUPH_00322.
  Phenylpyruvate <=> L-Phenylalanine. L-Phenylalanine + 2-Oxoglutarate <=> Phenylpyruvate + L-Glutamate (R00694, EC 2.6.1.1, 2.6.1.57, 2.6.1.9). Catalysed by aspartate aminotransferase: BUPH_05104; histidinol-phosphate aminotransferase: BUPH_06288, BUPH_03208, BUPH_04195, BUPH_08306; aromatic-amino-acid transaminase: BUPH_00268, BUPH_01665.
  D-Phenylalanine => Phenylpyruvate. D-Phenylalanine + H2O + Quinone <=> Phenylpyruvate + Ammonia + Hydroquinone (R01374, EC 1.4.5.1). Catalysed by D-amino-acid dehydrogenase: BUPH_06319, BUPH_03184, BUPH_00195, BUPH_08493.
  Phenylpyruvate => 2-Hydroxyphenylacetate. Phenylpyruvate + Oxygen <=> 2-Hydroxyphenylacetate + CO2 (R01372, EC 1.13.11.27). Catalysed by 4-hydroxyphenylpyruvate dioxygenase: BUPH_01609, BUPH_03663.
  Phenylacetaldehyde <=> Phenylacetic acid. Phenylacetaldehyde + NAD+ + H2O <=> Phenylacetic acid + NADH + H+ (R02536, EC 1.2.1.39). Catalysed by phenylacetaldehyde dehydrogenase: BUPH_05343.
  D-Phenylalanine <=> Phenylpyruvate. D-Phenylalanine + 2-Oxoglutarate <=> Phenylpyruvate + D-Glutamate (R01582, EC 2.6.1.21). Catalysed by D-alanine transaminase: BUPH_04125.
  2-Phenylacetamide => Phenylacetic acid. 2-Phenylacetamide + H2O <=> Phenylacetic acid + Ammonia (R02540, EC 3.5.1.4). Catalysed by amidase: BUPH_04023, BUPH_00752.
  Phenyllactate <=> Phenylpyruvate. Phenyllactate + NADP+ <=> Phenylpyruvate + NADPH + H+ (R01371, EC 1.1.1.237). Catalysed by hydroxycarboxylate dehydrogenase B: BUPH_00322.

## Compounds on the reference map, across all species
Pyruvate; Acetyl-CoA; Succinate; L-Phenylalanine; L-Tyrosine; Acetaldehyde; Succinyl-CoA; Fumarate; Phenylpyruvate; trans-Cinnamate; Benzoyl-CoA; Phenylacetyl-CoA; 2-Hydroxy-2,4-pentadienoate; Phenylacetaldehyde; 4-Hydroxyphenylacetate; 3-(2-Hydroxyphenyl)propanoate; trans-2-Hydroxycinnamate; alpha-Oxo-benzeneacetic acid; 3-Oxoadipyl-CoA; D-Phenylalanine; 2-Phenylacetamide; 2-Hydroxy-3-phenylpropenoate; N-Acetyl-L-phenylalanine; 4-Hydroxy-2-oxopentanoate; 3-(2,3-Dihydroxyphenyl)propanoate; Phenylacetylglutamine; 2-Hydroxy-6-oxonona-2,4-diene-1,9-dioate; Phenethylamine; 3-Hydroxyphenylacetate; Phenylacetylglycine; Phenyllactate; Phenylpropanoate; 2-Hydroxyphenylacetate; Phenylethyl alcohol; 2,6-Dihydroxyphenylacetate; Phenylacetic acid; 3-(3-Hydroxyphenyl)propanoic acid; cis-3-(Carboxy-ethyl)-3,5-cyclo-hexadiene-1,2-diol; trans-3-Hydroxycinnamate; cis-3-(3-Carboxyethenyl)-3,5-cyclohexadiene-1,2-diol; trans-2,3-Dihydroxycinnamate; 2-Hydroxy-6-ketononatrienedioate; 5-Carboxy-2-pentenoyl-CoA; (3S)-3-Hydroxyadipyl-CoA; Phenylglyoxylyl-CoA; 3-Oxo-5,6-dehydrosuberyl-CoA; 3-Oxo-5,6-dehydrosuberyl-CoA semialdehyde; 2-Oxepin-2(3H)-ylideneacetyl-CoA; 2-(1,2-Epoxy-1,2-dihydrophenyl)acetyl-CoA

Name of this pathway: Phenylalanine metabolism - Paraburkholderia phenoliruptrix
KEGG pathway bpx00360
Class: Metabolism > Amino acid metabolism

## Related pathways
  Glycolysis / Gluconeogenesis; Citrate cycle (TCA cycle); Tyrosine metabolism; Benzoate degradation; Phenylalanine, tyrosine and tryptophan biosynthesis; Styrene degradation
